Heme O biosynthesis in Thermolongibacillus altinsuensis

Class: Porphyrin-containing compound metabolism. Proteins placed by automatic annotation (unreviewed entries).

Sub-pathway: heme O from protoheme
Step 1 of 1: heme o synthase (EC 2.5.1.141). Genes: ctaB (EDD69_10536, A0A4R1QI74)
  heme b + (2E,6E)-farnesyl diphosphate + H2O = Fe(II)-heme o + diphosphate [RHEA:28070]
